Organism: Paracoccus sanguinis. Proteins placed by automatic annotation (unreviewed entries).

Sub-pathway: AMP from ADP
Step 1 of 1: adenylate kinase (EC 2.7.4.3). Genes: adk (SAMN05444276_102782, A0A1H2Y9T3), adk (SAMN05444276_103311, A0A1H3A0U2)
  AMP + ATP = 2 ADP [RHEA:12973]

Sub-pathway: AMP from adenine
Step 1 of 1: adenine phosphoribosyltransferase (EC 2.4.2.7). Genes: apt (SAMN05444276_101561, A0A099G8B3)
  AMP + diphosphate = 5-phospho-alpha-D-ribose 1-diphosphate + adenine [RHEA:16609]

Pathway: AMP biosynthesis via salvage pathway (purine metabolism) in Paracoccus sanguinis.
